MapMan bin: Cytoskeleton organisation > microtubular network > microtubule Tubulin heterodimer formation > gamma-Tubulin Ring Complex (gamma-TuRC) > component GCP3
Species: Oryza alta
Database: MapMan bin assignment (PLAZA 5.0)
Identifier: 20.1.2.1.3
Parent bin: Cytoskeleton organisation > microtubular network > microtubule Tubulin heterodimer formation > gamma-Tubulin Ring Complex (gamma-TuRC)

Genes assigned to this bin (2):
- GWHGAZTO098046
- GWHGAZTO051630
